superpathway of guanosine nucleotides de novo biosynthesis I

Organism: Solanum melongena
Source: EggplantCyc enzyme list, placed on PMN pathways by enzyme name (computationally predicted pathway/genome database)

Identifier: PWY-7228
Pathway class: Purine Nucleotide De Novo Biosynthesis
Sub-pathways: guanosine deoxyribonucleotides de novo biosynthesis I; guanosine ribonucleotides de novo biosynthesis
Linked pathways: IMP -> Inosine-5'-phosphate Biosynthesis
Evidence in the reference record: computational

Reaction steps:
[guanosine ribonucleotides de novo biosynthesis]
1. IMP + H2O + NAD+ <=> XMP + NADH + H+ (EC 1.1.1.205; IMP-DEHYDROG-RXN)
   enzyme: inosine 5'-monophosphate dehydrogenase, encoded by SME2.5_01117.1_G00005.1, SME2.5_00011.1_G00014.1
2. XMP + H2O + L-glutamine + ATP => 2 H+ + L-glutamate + GMP + diphosphate + AMP (EC 6.3.5.2; GMP-SYN-GLUT-RXN)
   enzyme: xanthosine-5'-phosphate:L-glutamine amido-ligase (AMP-forming), encoded by SME2.5_12406.1_G00002.1
3. ATP + GMP <=> ADP + GDP (EC 2.7.4.8; GUANYL-KIN-RXN)
   enzyme: guanylate kinase, encoded by SME2.5_03611.1_G00002.1, SME2.5_00011.1_G00047.1
4. ATP + GDP => ADP + GTP (EC 2.7.4.6; GDPKIN-RXN)
   no enzyme is linked to this step in the database
[guanosine deoxyribonucleotides de novo biosynthesis I]
5. GDP + a reduced thioredoxin => dGDP + an oxidized thioredoxin + H2O (EC 1.17.4.1; GDPREDUCT-RXN)
   enzyme: ribonucleoside-diphosphate reductase, encoded by SME2.5_02389.1_G00010.1, SME2.5_03214.1_G00010.1, SME2.5_04131.1_G00003.1, SME2.5_00422.1_G00019.1
6. ATP + dGDP => ADP + dGTP (EC 2.7.4.6; DGDPKIN-RXN)
   no enzyme is linked to this step in the database

Genes (9): SME2.5_01117.1_G00005.1, SME2.5_00011.1_G00014.1, SME2.5_12406.1_G00002.1, SME2.5_03611.1_G00002.1, SME2.5_00011.1_G00047.1, SME2.5_02389.1_G00010.1, SME2.5_03214.1_G00010.1, SME2.5_04131.1_G00003.1, SME2.5_00422.1_G00019.1
